Pathway: Biosynthesis of various plant secondary metabolites - Lentisphaerota bacterium zth2
KEGG pathway lbv00999
Organism: Lentisphaerota bacterium zth2 (Prokaryotes > Bacteria > Lentisphaerota > unclassified Lentisphaerota)
Projected from a reference pathway through KEGG orthologs, so not all of it need apply to this organism.
Only part of this genome's gene assignments is listed here.
Class: Metabolism > Biosynthesis of other secondary metabolites

Reactions:
3-Dehydroshikimate => 3,5-Dehydroshikimate. 3-Dehydroshikimate + NADP+ <=> 3,5-Dehydroshikimate + NADPH + H+ (R12885, EC 1.1.1.25). Catalysed by shikimate dehydrogenase: aroE (JYG24_05230).
